Pathway: RNA polymerase - Malassezia sympodialis
KEGG pathway msym03020
Organism: Malassezia sympodialis (Eukaryotes > Fungi > Basidiomycetes > Malasseziomycetes)
Derived from the reference map by orthology, which does not show that the pathway is active here.
Class: Genetic Information Processing > Transcription

[Genes]
* MSY001_0831: uncharacterized protein [K03010; EC 2.7.7.6]
* MSY001_3022: uncharacterized protein [K03006; EC 2.7.7.6]
* MSY001_2024: uncharacterized protein [K03011]
* MSY001_2677: uncharacterized protein [K03008]
* MSY001_1058: uncharacterized protein [K03012]
* MSY001_1103: uncharacterized protein [K03017]
* MSY001_2652: uncharacterized protein [K03021; EC 2.7.7.6]
* MSY001_1278: uncharacterized protein [K03018; EC 2.7.7.6]
* MSY001_3255: uncharacterized protein [K03027]
* MSY001_0019: uncharacterized protein [K03023]
* MSY001_1674: uncharacterized protein [K03026]
* MSY001_0474: uncharacterized protein [K14721]
* MSY001_1571: uncharacterized protein [K03024]
* MSY001_1388: uncharacterized protein [K03022]
* MSY001_3358: uncharacterized protein [K25304]
* MSY001_2236: uncharacterized protein [K03002; EC 2.7.7.6]
* MSY001_3328: uncharacterized protein [K02999; EC 2.7.7.6]
* MSY001_3228: uncharacterized protein [K03000]
* MSY001_0442: uncharacterized protein [K03004]
* MSY001_0169: uncharacterized protein [K03005]
* MSY001_0027: uncharacterized protein [K03013]
* MSY001_1626: uncharacterized protein [K03014]
* MSY001_3084: uncharacterized protein [K03016]
